Phospholipid metabolism in Mucilaginibacter gossypiicola

Class: Lipid metabolism. Proteins placed by automatic annotation (unreviewed entries).

Member: acyl phosphate:glycerol-3-phosphate acyltransferase (EC 2.3.1.275). Genes: plsY (SAMN05192574_12082, A0A1H8UT60)
  an acyl phosphate + sn-glycerol 3-phosphate = a 1-acyl-sn-glycero-3-phosphate + phosphate [RHEA:34075]
Member: phosphate acyltransferase (EC 2.3.1.274). Genes: plsX (SAMN05192574_10843, A0A1H8PJU4)
  a fatty acyl-[ACP] + phosphate = an acyl phosphate + holo-[ACP] [RHEA:42292]
